Organism: Carica papaya
Source: MapMan bin assignment (PLAZA 5.0)

Genes assigned to this bin (2):
- Cpa.g.sc519.5
- Cpa.g.sc146.31

MapMan bin: Protein modification > phosphorylation > TKL protein kinase superfamily > RLCK-VIII receptor-like protein kinase families > receptor-like protein kinase (RLCK-VIII)
Identifier: 18.4.1.38.1
Parent bin: Protein modification > phosphorylation > TKL protein kinase superfamily > RLCK-VIII receptor-like protein kinase families
